Organism: Setaria italica
Source: MapMan bin assignment (PLAZA 5.0)

Genes assigned to this bin (2):
- Seita.5G001700
- Seita.9G523200

MapMan bin: Protein translocation > nucleus > nucleocytoplasmic transport > nuclear pore complex (NPC) > outer ring > scaffold nucleoporin (NUP96/MOS3)
Identifier: 23.5.1.1.1.4
Parent bin: Protein translocation > nucleus > nucleocytoplasmic transport > nuclear pore complex (NPC) > outer ring
